UMP biosynthesis via salvage pathway in Steatornis caripensis

Class: Pyrimidine metabolism. Proteins placed by automatic annotation (unreviewed entries).

Sub-pathway: UMP from uridine
Step 1 of 1: uridine/cytidine kinase (EC 2.7.1.48). Genes: Uck1 (STECAR_R05006, A0A7K6VVJ9), Uckl1_0 (STECAR_R15099, A0A7K6VX70)
  uridine + ATP = UMP + ADP + H(+) [RHEA:16825]
  cytidine + ATP = CMP + ADP + H(+) [RHEA:24674]
Step 1 of 1: uridine/cytidine kinase (EC 2.7.1.48). Genes: Uckl1_1 (STECAR_R09825, A0A7K6W1K8), Uck2 (STECAR_R02658, A0A7K6WQQ3)
  cytidine + ATP = CMP + ADP + H(+) [RHEA:24674]
  uridine + ATP = UMP + ADP + H(+) [RHEA:16825]

Sub-pathway: uracil from uridine (phosphorylase route)
Step 1 of 1: uridine phosphorylase (EC 2.4.2.3); pyrimidine-nucleoside phosphorylase (EC 2.4.2.2). Genes: Upp1 (STECAR_R01940, A0A7K6W905), Upp2 (STECAR_R08689, A0A7K6WYD8)
  uridine + phosphate = alpha-D-ribose 1-phosphate + uracil [RHEA:24388]
